Cofactor and Prosthetic Group Biosynthesis in Comamonas serinivorans DSM 26136
Subsystem of EMBL GEMs Comamonas serinivorans DSM 26136, a genome-scale metabolic model of Comamonas serinivorans DSM 26136. It holds 150 reactions and 130 genes.
The model file names no subsystems; reactions are grouped by the subsystem or pathway that their identifiers have in BiGG, VMH, KEGG or MetaCyc, so a group may be only a fragment of its pathway.

reaction | equation | compartment | EC | gene rule | PMID
4-amino-4-deoxychorismate synthase | Chorismate + L-Glutamine -> 4-amino-4-deoxychorismate + L-Glutamate | cytosol | 2.6.1.85 | WP_087280346.1 or (WP_087276912.1 and WP_087280346.1) | -
4-aminobenzoate synthase | 4-amino-4-deoxychorismate -> 4-Aminobenzoate + H+ + Pyruvate | cytosol | 4.1.3.38 | WP_087280346.1 or WP_087284654.1 | -
Dihydropteroate synthase | 4-Aminobenzoate + 6-hydroxymethyl-dihydropterin pyrophosphate -> Dihydropteroate + Diphosphate | cytosol | 2.5.1.15 | WP_087280653.1 | -
Dihydrofolate synthase | ATP + Dihydropteroate + L-Glutamate -> ADP + 7,8-Dihydrofolate + H+ + Phosphate | cytosol | 6.3.2.17 | WP_087282396.1 | -
Dihydrofolate reductase | 7,8-Dihydrofolate + H+ + Nicotinamide adenine dinucleotide phosphate - reduced <-> Nicotinamide adenine dinucleotide phosphate + 5,6,7,8-Tetrahydrofolate | cytosol | 1.5.1.3 | WP_087278272.1 or WP_087279527.1 or WP_087283427.1 | -
1-deoxy-D-xylulose 5-phosphate synthase | Glyceraldehyde 3-phosphate + H+ + Pyruvate -> CO2 + 1-deoxy-D-xylulose 5-phosphate | cytosol | 2.2.1.7 | WP_087281133.1 | -
1-deoxy-D-xylulose reductoisomerase | 1-deoxy-D-xylulose 5-phosphate + H+ + Nicotinamide adenine dinucleotide phosphate - reduced -> 2-C-methyl-D-erythritol 4-phosphate + Nicotinamide adenine dinucleotide phosphate | cytosol | 1.1.1.267 | WP_087282292.1 | -
2-C-methyl-D-erythritol 4-phosphate cytidylyltransferase | 2-C-methyl-D-erythritol 4-phosphate + CTP + H+ -> 4-(cytidine 5'-diphospho)-2-C-methyl-D-erythritol + Diphosphate | cytosol | 2.7.7.60 | WP_087282137.1 | -
4-(cytidine 5'-diphospho)-2-C-methyl-D-erythritol kinase | 4-(cytidine 5'-diphospho)-2-C-methyl-D-erythritol + ATP -> 2-phospho-4-(cytidine 5'-diphospho)-2-C-methyl-D-erythritol + ADP + H+ | cytosol | 2.7.1.148 | WP_087282824.1 | -
2-C-methyl-D-erythritol 2,4-cyclodiphosphate synthase | 2-phospho-4-(cytidine 5'-diphospho)-2-C-methyl-D-erythritol -> 2-C-methyl-D-erythritol 2,4-cyclodiphosphate + CMP | cytosol | 4.6.1.12 | WP_087284377.1 | -
2C-methyl-D-erythritol 2,4 cyclodiphosphate dehydratase | 2-C-methyl-D-erythritol 2,4-cyclodiphosphate + Nicotinamide adenine dinucleotide - reduced -> 1-hydroxy-2-methyl-2-(E)-butenyl 4-diphosphate + H2O + Nicotinamide adenine dinucleotide | cytosol | - | WP_087281884.1 | -
1-hydroxy-2-methyl-2-(E)-butenyl 4-diphosphate reductase (dmpp) | H+ + 1-hydroxy-2-methyl-2-(E)-butenyl 4-diphosphate + Nicotinamide adenine dinucleotide - reduced -> Dimethylallyl diphosphate + H2O + Nicotinamide adenine dinucleotide | cytosol | 1.17.1.2 | WP_087281083.1 or WP_087283075.1 | -
Dimethylallyltranstransferase | Dimethylallyl diphosphate + Isopentenyl diphosphate -> Geranyl diphosphate + Diphosphate | cytosol | 2.5.1.1 | WP_087281135.1 | -
Geranyltranstransferase | Geranyl diphosphate + Isopentenyl diphosphate -> Farnesyl diphosphate + Diphosphate | cytosol | 2.5.1.10 | WP_087278980.1 or WP_087281135.1 | -
Heme O synthase | Farnesyl diphosphate + H2O + Protoheme -> Heme O + Diphosphate | cytosol | 2.5.1.- | WP_087278445.1 | -
Octaprenyl pyrophosphate synthase | Farnesyl diphosphate + 5 Isopentenyl diphosphate -> All-trans-Octaprenyl diphosphate + 5 Diphosphate | cytosol | 2.5.1.90 | WP_087284805.1 | -
1,4-dihydroxy-2-naphthoate octaprenyltransferase | 1,4-Dihydroxy-2-naphthoate + All-trans-Octaprenyl diphosphate -> 2-Demethylmenaquinone 8 + CO2 + H+ + Diphosphate | cytosol | - | - | -
S-adenosylmethione:2-demethylmenaquinone methyltransferase | 2-Demethylmenaquinone 8 + S-Adenosyl-L-methionine -> S-Adenosyl-L-homocysteine + H+ + Menaquinone 8 | cytosol | - | WP_087279056.1 or WP_087279228.1 | -
L-aspartate oxidase | L-Aspartate + Menaquinone 8 -> H+ + Iminoaspartate + Menaquinol 8 | cytosol | - | WP_087280571.1 | -
Quinolinate synthase | Dihydroxyacetone phosphate + Iminoaspartate -> 2 H2O + Phosphate + Quinolinate | cytosol | 2.5.1.72 | WP_087280568.1 | -
Nicotinate-nucleotide diphosphorylase (carboxylating) | 2 H+ + 5-Phospho-alpha-D-ribose 1-diphosphate + Quinolinate -> CO2 + Nicotinate D-ribonucleotide + Diphosphate | cytosol | 2.4.2.19 | WP_087282782.1 | -
Hydroxybenzoate octaprenyltransferase | 4-Hydroxybenzoate + All-trans-Octaprenyl diphosphate -> 3-Octaprenyl-4-hydroxybenzoate + Diphosphate | cytosol | 2.5.1.39 | WP_087283480.1 | -
Octaprenyl-hydroxybenzoate decarboxylase | 3-Octaprenyl-4-hydroxybenzoate + H+ -> 2-Octaprenylphenol + CO2 | cytosol | 4.1.1.98 | - | -
2-Octaprenylphenol hydroxylase | 2-Octaprenylphenol + 0.5 O2 -> 2-Octaprenyl-6-hydroxyphenol | cytosol | - | WP_087279062.1 | -
Undecaprenyl diphosphate synthase | Farnesyl diphosphate + 8 Isopentenyl diphosphate -> 8 Diphosphate + Undecaprenyl diphosphate | cytosol | 2.5.1, 2.5.1.31, 2.5.1. | WP_087284752.1 | -
1-hydroxy-2-methyl-2-(E)-butenyl 4-diphosphate reductase (ipdp) | H+ + 1-hydroxy-2-methyl-2-(E)-butenyl 4-diphosphate + Nicotinamide adenine dinucleotide - reduced -> H2O + Isopentenyl diphosphate + Nicotinamide adenine dinucleotide | cytosol | 1.17.1.2 | WP_087281083.1 or WP_087283075.1 | -
Pyridoxine 5'-phosphate synthase | 1-deoxy-D-xylulose 5-phosphate + Nicotinamide adenine dinucleotide + O-Phospho-4-hydroxy-L-threonine -> CO2 + H+ + 2 H2O + Nicotinamide adenine dinucleotide - reduced + Pyridoxine 5'-phosphate + Phosphate | cytosol | - | WP_087277273.1 and WP_087282618.1 | -
Pyridoxine 5'-phosphate oxidase | O2 + Pyridoxine 5'-phosphate -> Hydrogen peroxide + Pyridoxal 5'-phosphate | cytosol | 1.4.3.5 | WP_087281535.1 or WP_087282302.1 | -
D-alanine transaminase | D-Alanine + Pyridoxal 5'-phosphate -> Pyridoxamine 5'-phosphate + Pyruvate | cytosol | - | WP_087281122.1 | -
Hypothetical enyme | H2O + Pyridoxamine 5'-phosphate -> Phosphate + Pyridoxamine | cytosol | 3.1.3.74 | - | -
Pyridoxamine kinase | ATP + Pyridoxamine -> ADP + H+ + Pyridoxamine 5'-phosphate | cytosol | 2.7.1.35 | WP_087276282.1 | -
Pyridoxamine 5'-phosphate oxidase | H2O + O2 + Pyridoxamine 5'-phosphate -> Hydrogen peroxide + Ammonium + Pyridoxal 5'-phosphate | cytosol | 1.4.3.5 | WP_087281535.1 or WP_087282302.1 | -
Alanine transaminase | L-Alanine + Pyridoxal 5'-phosphate -> Pyridoxamine 5'-phosphate + Pyruvate | cytosol | - | WP_087281122.1 | -
Pyridoxal 5-phosphate phosphatase | H2O + Pyridoxal 5'-phosphate -> Phosphate + Pyridoxal | cytosol | 3.1.3.74 | WP_087276282.1 | -
Pyridoxal kinase | ATP + Pyridoxal -> ADP + H+ + Pyridoxal 5'-phosphate | cytosol | 2.7.1.35 | WP_087276282.1 | -
Pyridoxine 5-phosphate phosphatase | H2O + Pyridoxine 5'-phosphate -> Phosphate + Pyridoxine | cytosol | 3.1.3.74 | WP_087276282.1 | -
Pyridoxine kinase | ATP + Pyridoxine -> ADP + H+ + Pyridoxine 5'-phosphate | cytosol | 2.7.1.35 | WP_087276282.1 | -
Thiazole phosphate synthesis | ATP + L-Cysteine + 1-deoxy-D-xylulose 5-phosphate + L-Tyrosine -> 4-Methyl-5-(2-phosphoethyl)-thiazole + L-Alanine + AMP + CO2 + H+ + H2O + Diphosphate + 4-Hydroxy-benzyl alcohol | cytosol | - | WP_087277818.1 or WP_087284705.1 | -
Thiamine-phosphate diphosphorylase | 2-Methyl-4-amino-5-hydroxymethylpyrimidine diphosphate + 4-Methyl-5-(2-phosphoethyl)-thiazole + H+ -> Diphosphate + Thiamin monophosphate | cytosol | 2.5.1.3 | WP_087282034.1 or WP_087282040.1 | -
Thiamine-phosphate kinase | ATP + Thiamin monophosphate -> ADP + Thiamine diphosphate | cytosol | 2.7.4.16 | WP_087277818.1 | -
Thiamin pyrophosphatase | H2O + Thiamine diphosphate -> H+ + Phosphate + Thiamin monophosphate | cytosol | 3.6.1.15 | WP_087276866.1 | -
Acidphosphatase | 2 H2O + Thiamine diphosphate -> H+ + 2 Phosphate + Thiamin | cytosol | 3.1.3.2 | - | -
Gamma-glutamylcysteine synthetase | ATP + L-Cysteine + L-Glutamate -> ADP + Gamma-L-Glutamyl-L-cysteine + H+ + Phosphate | cytosol | 6.3.2.2 | WP_087278570.1 | -
Glutathione synthetase | ATP + Gamma-L-Glutamyl-L-cysteine + Glycine -> ADP + Reduced glutathione + H+ + Phosphate | cytosol | 6.3.2.3 | WP_087284951.1 | -
Formaldehyde glutathione ligase (spontaneous) | Formaldehyde + Reduced glutathione <-> Hydroxymethylglutathione | cytosol | 4.4.1.22 | none (spontaneous) | -
Formaldehyde dehydrogenase | Hydroxymethylglutathione + Nicotinamide adenine dinucleotide <-> S-Formylglutathione + H+ + Nicotinamide adenine dinucleotide - reduced | cytosol | 1.1.1, 1.1.1.284 | WP_087276257.1 or WP_087282111.1 | -
S-Formylglutathione hydralase | S-Formylglutathione + H2O -> Formate + Reduced glutathione + H+ | cytosol | 3.1.2.12 | WP_087277578.1 | -
Glutathione oxidoreductase | Oxidized glutathione + H+ + Nicotinamide adenine dinucleotide phosphate - reduced <-> 2 Reduced glutathione + Nicotinamide adenine dinucleotide phosphate | cytosol | 1.8.1.7 | WP_087281093.1 | -
Glutamyl-tRNA synthetase | ATP + L-Glutamate + TRNA (Glu) -> AMP + L-Glutamyl-tRNA(Glu) + Diphosphate | cytosol | 6.1.1.24 | WP_087282386.1 | -
Glutamyl-tRNA reductase | L-Glutamyl-tRNA(Glu) + H+ + Nicotinamide adenine dinucleotide phosphate - reduced -> L-Glutamate 1-semialdehyde + Nicotinamide adenine dinucleotide phosphate + TRNA (Glu) | cytosol | 1.2.1.70 | WP_087280869.1 | -
Glutamate-1-semialdehyde aminotransferase | L-Glutamate 1-semialdehyde <-> 5-Amino-4-oxopentanoate | cytosol | 5.4.3.8 | WP_087281248.1 | -
Porphobilinogen synthase | 2 5-Amino-4-oxopentanoate -> H+ + 2 H2O + Porphobilinogen | cytosol | 4.2.1.24 | WP_087275604.1 | -
Hydroxymethylbilane synthase | H2O + 4 Porphobilinogen -> Hydroxymethylbilane + 4 Ammonium | cytosol | 4.3.1.8 | WP_087281231.1 | -
Uroporphyrinogen-III synthase | Hydroxymethylbilane -> H2O + Uroporphyrinogen III | cytosol | 4.2.1.75 | - | -
Uroporphyrinogen methyltransferase | 2 S-Adenosyl-L-methionine + Uroporphyrinogen III -> 2 S-Adenosyl-L-homocysteine + Dihydrosirohydrochlorin + H+ | cytosol | 2.1.1.107 | WP_087278668.1 or WP_087280804.1 or WP_087281227.1 | -
Sirohydrochlorin dehydrogenase (NAD) | Dihydrosirohydrochlorin + Nicotinamide adenine dinucleotide -> H+ + Nicotinamide adenine dinucleotide - reduced + Sirohydrochlorin | cytosol | 1.3.1.76 | WP_087278668.1 | -
Sirohydrochlorin ferrochelatase | Fe2+ + Sirohydrochlorin -> 3 H+ + Siroheme | cytosol | 4.99.1.4 | WP_087278668.1 | -
Uroporphyrinogen decarboxylase (uroporphyrinogen III) | 4 H+ + Uroporphyrinogen III -> 4 CO2 + Coproporphyrinogen III | cytosol | 4.1.1.37 | WP_087283521.1 | -
Coproporphyrinogen oxidase (O2 required) | Coproporphyrinogen III + 2 H+ + O2 -> 2 CO2 + 2 H2O + Protoporphyrinogen IX | cytosol | 1.3.3.3 | WP_087280795.1 | -
Protoporphyrinogen oxidase (aerobic) | 1.5 O2 + Protoporphyrinogen IX -> 3 H2O + Protoporphyrin | cytosol | 1.3.3.4 | WP_087275601.1 or WP_087284545.1 | -
Ferrochelatase | Fe2+ + Protoporphyrin -> 2 H+ + Protoheme | cytosol | 4.99.1.1 | WP_087278974.1 | -
Oxygen Independent coproporphyrinogen-III oxidase | 2 S-Adenosyl-L-methionine + Coproporphyrinogen III -> 2 CO2 + 2 5'-Deoxyadenosine + 2 L-Methionine + Protoporphyrinogen IX | cytosol | 1.3.99.22 | WP_087281347.1 or WP_087281990.1 | -
5'-deoxyadenosine nuclosidase | 5'-Deoxyadenosine + H2O -> 5'-deoxyribose + Adenine | cytosol | - | - | -
O-Phospho-4-hydroxy-L-threonine:2-oxoglutarate aminotransferase | L-Glutamate + 2-Oxo-3-hydroxy-4-phosphobutanoate <-> 2-Oxoglutarate + O-Phospho-4-hydroxy-L-threonine | cytosol | 2.6.1.52 | WP_087284863.1 | -
S-adenosylmethione:2-demthylmenaquinole methyltransferase (menaquinone 8) | 2-Demethylmenaquinol 8 + S-Adenosyl-L-methionine -> S-Adenosyl-L-homocysteine + H+ + Menaquinol 8 | cytosol | 2.1.1.163 | WP_087279056.1 or WP_087282644.1 | -
4-amino-2-methyl-5-phosphomethylpyrimidine synthetase | 5-amino-1-(5-phospho-D-ribosyl)imidazole + H2O -> 4-Amino-2-methyl-5-phosphomethylpyrimidine + 2 Formate + 4 H+ | cytosol | - | WP_087282623.1 | -
Phosphomethylpyrimidine kinase | 4-Amino-2-methyl-5-phosphomethylpyrimidine + ATP -> 2-Methyl-4-amino-5-hydroxymethylpyrimidine diphosphate + ADP | cytosol | 2.7.4.7 | WP_087282034.1 or WP_087284607.1 | -
2-Methyl-4-amino-5-hydroxymethylpyrimidine diphosphatase | 2-Methyl-4-amino-5-hydroxymethylpyrimidine diphosphate + H2O -> 4-Amino-2-methyl-5-phosphomethylpyrimidine + H+ + Phosphate | cytosol | - | WP_087276866.1 | -
4-amino-2-methyl-5-phosphomethylpyrimidine synthetase | 5-amino-1-(5-phospho-D-ribosyl)imidazole + H2O + Nicotinamide adenine dinucleotide -> 4-Amino-2-methyl-5-phosphomethylpyrimidine + 2 Formate + 3 H+ + Nicotinamide adenine dinucleotide - reduced | cytosol | - | WP_087282623.1 | -
Aspartate 1-decarboxylase | L-Aspartate + H+ -> Beta-Alanine + CO2 | cytosol | 4.1.1.15 | WP_087281165.1 | -
Pantothenate synthase | Beta-Alanine + ATP + (R)-Pantoate -> AMP + H+ + (R)-Pantothenate + Diphosphate | cytosol | 6.3.2.1 | WP_087282449.1 | -
Pantothenate kinase | ATP + (R)-Pantothenate -> D-4'-Phosphopantothenate + ADP + H+ | cytosol | 2.7.1.33 | WP_087283688.1 | -
Phosphopantothenate-cysteine ligase | D-4'-Phosphopantothenate + CTP + L-Cysteine -> N-((R)-4-Phosphopantothenoyl)-L-cysteine + CMP + H+ + Diphosphate | cytosol | 6.3.2.5 | WP_087281767.1 | -
Phosphopantothenoylcysteine decarboxylase | N-((R)-4-Phosphopantothenoyl)-L-cysteine + H+ -> CO2 + Pantetheine 4'-phosphate | cytosol | 4.1.1.36 | WP_087281767.1 | -
Pantetheine-phosphate adenylyltransferase | ATP + H+ + Pantetheine 4'-phosphate -> Dephospho-CoA + Diphosphate | cytosol | 2.7.7.3 | WP_087284764.1 | -
Dephospho-CoA kinase | ATP + Dephospho-CoA -> ADP + Coenzyme A + H+ | cytosol | 2.7.1.24 | WP_087282587.1 | -
L-aspartate oxidase | L-Aspartate + Ubiquinone-8 -> H+ + Iminoaspartate + Ubiquinol-8 | cytosol | - | WP_087280571.1 | -
L-aspartate oxidase | L-Aspartate + Fumarate -> H+ + Iminoaspartate + Succinate | cytosol | 1.5.99 | WP_087280571.1 | -
L-aspartate oxidase | L-Aspartate + O2 -> H+ + Hydrogen peroxide + Iminoaspartate | cytosol | 1.4.3.16 | WP_087280571.1 | -
Biotin synthase (ala-L producing) | L-Cysteine + Dethiobiotin -> L-Alanine + Biotin + 2 H+ | cytosol | - | WP_087284431.1 | -
Biotin synthase | Dethiobiotin + 2 Sulfur <-> Biotin + Hydrogen sulfide | cytosol | 2.8.1.6 | - | -
Biotin synthase | S-Adenosyl-L-methionine + Dethiobiotin + Sulfur -> Biotin + 5'-Deoxyadenosine + H+ + L-Methionine | cytosol | 2.8.1.6 | WP_087284431.1 | -
Cobinamide adenyltransferase | ATP + Cobinamide + H+ <-> Adenosyl cobinamide + Inorganic triphosphate | cytosol | 2.5.1.17 | WP_087281759.1 | -
Cob(I)alamin adenosyltransferase | ATP + Cob(I)alamin + H+ <-> Adenosylcobalamin + Inorganic triphosphate | cytosol | 2.5.1.17 | WP_087281759.1 | -
Cobinamide adenyltransferase | ATP + Cobinamide + H2O -> Adenosyl cobinamide + Phosphate + Diphosphate | cytosol | - | WP_087281759.1 | -
Cob(I)alamin adenosyltransferase | ATP + Cob(I)alamin + H2O -> Adenosylcobalamin + Phosphate + Diphosphate | cytosol | 2.5.1.17 | WP_087281759.1 | -
Cyclic pyranopterin monophosphate synthase | GTP + H2O -> Cyclic pyranopterin monophosphate + Diphosphate | cytosol | 4.1.99.18 | WP_087282750.1 and WP_087284527.1 | -
Molybdopterin synthase | Cyclic pyranopterin monophosphate + Cu2+ + 2 MoaD Protein with thiocarboxylate -> 5 H+ + 2 MoaD Protein with carboxylate + Molybdopterin | cytosol | - | - | -
Molybdopterin synthase sulfurylase | ATP + H+ + MoaD Protein with carboxylate -> MoaD Protein with bound AMP + Diphosphate | cytosol | - | WP_087282458.1 or WP_087284486.1 | -
MoaD sulfuration (nadh, assumed) | IscS with bound sulfur + MoaD Protein with bound AMP + Nicotinamide adenine dinucleotide - reduced -> AMP + IscS sulfur acceptor protein + MoaD Protein with thiocarboxylate + Nicotinamide adenine dinucleotide | cytosol | - | - | -
ISC Cysteine desulfuration | L-Cysteine + IscS sulfur acceptor protein -> L-Alanine + IscS with bound sulfur | cytosol | - | WP_087281737.1 | -
ISC [2Fe-2S] regeneration | [2Fe-1S] desulfurated iron-sulfur cluster + IscS with bound sulfur + IscU scaffold protein -> 4 H+ + IscS sulfur acceptor protein + IscU with bound [2Fe-2S] cluster | cytosol | - | WP_087281735.1 and WP_087281737.1 | -
ISC [2Fe-2S] Synthesis II | Flavin adenine dinucleotide reduced + 2 Fe2+ + 2 IscS with bound sulfur + IscU with bound [2Fe-2S] cluster -> Flavin adenine dinucleotide oxidized + 6 H+ + 2 IscS sulfur acceptor protein + IscU with two bound [2Fe-2S] clusters | cytosol | - | WP_087281735.1 and WP_087281737.1 and WP_087283236.1 | -
ISC [4Fe-4S] Reduction | Flavin adenine dinucleotide reduced + 2 H+ + IscU with two bound [2Fe-2S] clusters -> Flavin adenine dinucleotide oxidized + IscU with bound [4Fe-4S] cluster | cytosol | - | WP_087281735.1 | -
ISC [4Fe-4S] Transfer | 4 H+ + IscU with bound [4Fe-4S] cluster -> [4Fe-4S] iron-sulfur cluster + IscU scaffold protein | cytosol | - | WP_087281733.1 and WP_087281735.1 | -
Lipoate synthase | [4Fe-4S] iron-sulfur cluster + 2 S-Adenosyl-L-methionine + H+ + Nicotinamide adenine dinucleotide + Octanoate (protein bound) -> [2Fe-2S] iron-sulfur cluster + 2 5'-Deoxyadenosine + 2 Fe2+ + Lipoate (protein bound) + 2 L-Methionine + Nicotinamide adenine dinucleotide - reduced | cytosol | - | WP_087275869.1 | -
Biotin synthase | [2Fe-2S] iron-sulfur cluster + S-Adenosyl-L-methionine + Dethiobiotin -> [2Fe-1S] desulfurated iron-sulfur cluster + Biotin + 5'-Deoxyadenosine + H+ + L-Methionine | cytosol | - | WP_087284431.1 | -
ISC [2Fe-2S] Transfer | 4 H+ + IscU with bound [2Fe-2S] cluster -> [2Fe-2S] iron-sulfur cluster + IscU scaffold protein | cytosol | - | WP_087281733.1 and WP_087281735.1 | -
Molybdopterin adenylyltransferase | ATP + H+ + Molybdopterin -> Adenylated molybdopterin + Diphosphate | cytosol | 2.7.7.75 | WP_087281497.1 | -
Bis-molybdenum cofactor synthase | Molybdenum cofactor + Adenylated molybdopterin -> AMP + Bis-molybdenum cofactor + Cu2+ | cytosol | - | WP_087280158.1 | -
Bis-molybdopterin guanine dinucleotide synthase (single GDP) | Bis-molybdenum cofactor + GTP + H+ -> Bis-molybdopterin mono-guanine dinucleotide + Diphosphate | cytosol | - | WP_087284011.1 | -
Bis-molybdopterin guanine dinucleotide synthase | Bis-molybdopterin mono-guanine dinucleotide + GTP + H+ -> Bis-molybdopterin guanine dinucleotide + Diphosphate | cytosol | - | WP_087284011.1 | -
Molybdenum cofactor synthase | 2 H+ + Molybdate + Adenylated molybdopterin -> AMP + Cu2+ + H2O + Molybdenum cofactor | cytosol | - | WP_087280158.1 | -
3,4-Dihydroxy-2-butanone-4-phosphate synthase | D-Ribulose 5-phosphate -> 3,4-dihydroxy-2-butanone 4-phosphate + Formate + H+ | cytosol | 4.1.99.12 | WP_087280880.1 | -
Riboflavin synthase | 4-(1-D-Ribitylamino)-5-aminouracil + 3,4-dihydroxy-2-butanone 4-phosphate -> 6,7-Dimethyl-8-(1-D-ribityl)lumazine + 2 H2O + Phosphate | cytosol | 2.5.1.78 | WP_087280882.1 | -
Riboflavin synthase | 2 6,7-Dimethyl-8-(1-D-ribityl)lumazine -> 4-(1-D-Ribitylamino)-5-aminouracil + Riboflavin | cytosol | 2.5.1.9 | WP_087280877.1 or WP_087280882.1 | -
Riboflavin kinase | ATP + Riboflavin -> ADP + FMN + H+ | cytosol | 2.7.1.26 | WP_087280080.1 or WP_087282630.1 | -
FMN adenylyltransferase | ATP + FMN + H+ -> Flavin adenine dinucleotide oxidized + Diphosphate | cytosol | 2.7.7.2 | WP_087280080.1 | -
FMN reductase | FMN + H+ + Nicotinamide adenine dinucleotide - reduced -> Reduced FMN + Nicotinamide adenine dinucleotide | cytosol | 1.5.1.42 | WP_087280161.1 or WP_087282660.1 or WP_087282688.1 | -
FMN reductase | FMN + H+ + Nicotinamide adenine dinucleotide phosphate - reduced -> Reduced FMN + Nicotinamide adenine dinucleotide phosphate | cytosol | 1.5.1.39 | WP_087282660.1 or WP_087282688.1 | -
Erythrose 4-phosphate dehydrogenase | D-Erythrose 4-phosphate + H2O + Nicotinamide adenine dinucleotide <-> 4-Phospho-D-erythronate + 2 H+ + Nicotinamide adenine dinucleotide - reduced | cytosol | 1.2.1.72 | WP_087275569.1 | -
Erythronate 4-phosphate (4per) dehydrogenase | 4-Phospho-D-erythronate + Nicotinamide adenine dinucleotide <-> H+ + Nicotinamide adenine dinucleotide - reduced + 2-Oxo-3-hydroxy-4-phosphobutanoate | cytosol | 1.1.1.290 | - | -
GDP diphosphokinase | ATP + GDP -> AMP + H+ + Guanosine 3',5'-bis(diphosphate) | cytosol | 2.7.6.5 | WP_087281998.1 or WP_087282081.1 | -
Guanosine-3',5'-bis(diphosphate) 3'-diphosphatase | H2O + Guanosine 3',5'-bis(diphosphate) -> GDP + Diphosphate | cytosol | 3.1.7.2 | WP_087281998.1 | -
GTP cyclohydrolase I | GTP + H2O -> 2-Amino-4-hydroxy-6-(erythro-1,2,3-trihydroxypropyl)dihydropteridine triphosphate + Formate + H+ | cytosol | 3.5.4.16 | WP_087281924.1 | -
Dihydroneopterin triphosphate pyrophosphatase | 2-Amino-4-hydroxy-6-(erythro-1,2,3-trihydroxypropyl)dihydropteridine triphosphate + H2O -> Dihydroneopterin monophosphate + H+ + Diphosphate | cytosol | 3.6.1.67 | WP_087276977.1 or WP_087282543.1 or WP_087282591.1 or WP_087283850.1 | -
Dihydroneopterin monophosphate dephosphorylase | Dihydroneopterin monophosphate + H2O -> Dihydroneopterin + Phosphate | cytosol | 3.6.1.- | WP_087276977.1 or WP_087282543.1 or WP_087283850.1 | -
Dihydroneopterin aldolase reversible | Dihydroneopterin <-> 6-hydroxymethyl dihydropterin + Glycolaldehyde | cytosol | 4.1.2.25 | WP_087284912.1 | -
6-hydroxymethyl-dihydropterin pyrophosphokinase | 6-hydroxymethyl dihydropterin + ATP -> 6-hydroxymethyl-dihydropterin pyrophosphate + AMP + H+ | cytosol | 2.7.6.3 | WP_087277276.1 | -
GTP cyclohydrolase II (25drapp) | GTP + 3 H2O -> 2,5-Diamino-6-(ribosylamino)-4-(3H)-pyrimidinone 5'-phosphate + Formate + 2 H+ + Diphosphate | cytosol | 3.5.4.25 | WP_087280880.1 | -
Diaminohydroxyphosphoribosylaminopryrimidine deaminase (25drapp) | 2,5-Diamino-6-(ribosylamino)-4-(3H)-pyrimidinone 5'-phosphate + H+ + H2O -> 5-Amino-6-(5'-phosphoribosylamino)uracil + Ammonium | cytosol | 3.5.4.26 | WP_087278588.1 | -
5-amino-6-(5-phosphoribosylamino)uracil reductase | 5-Amino-6-(5'-phosphoribosylamino)uracil + H+ + Nicotinamide adenine dinucleotide phosphate - reduced -> 5-Amino-6-(5'-phosphoribitylamino)uracil + Nicotinamide adenine dinucleotide phosphate | cytosol | 1.1.1.193 | WP_087278588.1 | -
Pyrimidine phosphatase | 5-Amino-6-(5'-phosphoribitylamino)uracil + H2O -> 4-(1-D-Ribitylamino)-5-aminouracil + Phosphate | cytosol | 3.1.3.- | WP_087284929.1 | -
GTP diphosphokinase | ATP + GTP -> AMP + Guanosine 3'-diphosphate 5'-triphosphate + H+ | cytosol | 2.7.6.5 | WP_087279778.1 or WP_087281998.1 or WP_087282081.1 | -
Guanosine 3'-diphosphate 5'-triphosphate 3'-diphosphatase | Guanosine 3'-diphosphate 5'-triphosphate + H2O -> GTP + Diphosphate | cytosol | 3.1.7.2 | WP_087281998.1 | -
Guanosine-5'-triphosphate,3'-diphosphate diphosphatase | Guanosine 3'-diphosphate 5'-triphosphate + H2O -> H+ + Phosphate + Guanosine 3',5'-bis(diphosphate) | cytosol | 3.6.1.40 | WP_087284275.1 | -
Hydroxyethylthiazole kinase | 4-Methyl-5-(2-hydroxyethyl)-thiazole + ATP -> 4-Methyl-5-(2-phosphoethyl)-thiazole + ADP + H+ | cytosol | 2.7.1.50 | - | -
Hydroxymethylpyrimidine kinase (ATP) | 4-Amino-5-hydroxymethyl-2-methylpyrimidine + ATP -> 4-Amino-2-methyl-5-phosphomethylpyrimidine + ADP + H+ | cytosol | 2.7.1.49 | WP_087276282.1 or WP_087282034.1 or WP_087284607.1 | -
Isochorismate synthase | Chorismate <-> Isochorismate | cytosol | 5.4.4.2 | WP_087282479.1 | -
Isochorismatase | H2O + Isochorismate -> 2,3-Dihydro-2,3-dihydroxybenzoate + Pyruvate | cytosol | 3.3.2.1 | WP_087282481.1 | -
2,3-dihydro-2,3-dihydroxybenzoate dehydrogenase | 2,3-Dihydro-2,3-dihydroxybenzoate + Nicotinamide adenine dinucleotide <-> 2,3-Dihydroxybenzoate + H+ + Nicotinamide adenine dinucleotide - reduced | cytosol | 1.3.1.28 | WP_087278802.1 or WP_087282477.1 or WP_087284550.1 | -
2,3-dihydroxybenzoate adenylate synthase | 2,3-Dihydroxybenzoate + ATP + H+ -> (2,3-Dihydroxybenzoyl)adenylate + Diphosphate | cytosol | 2.7.7.58 | WP_087282473.1 | -
Enterochelin synthase | 3 (2,3-Dihydroxybenzoyl)adenylate + 3 L-seryl-AMP -> 6 AMP + Enterochelin + 9 H+ | cytosol | - | - | -
Lipoyl(octanoyl) transferase | H+ + Octanoyl-ACP (n-C8:0ACP) -> Acyl carrier protein + Octanoate (protein bound) | cytosol | - | - | -
3-methyl-2-oxobutanoate hydroxymethyltransferase | 3-Methyl-2-oxobutanoate + H2O + 5,10-Methylenetetrahydrofolate -> 2-Dehydropantoate + 5,6,7,8-Tetrahydrofolate | cytosol | 2.1.2.11 | WP_087279231.1 | -
2-dehydropantoate 2-reductase | 2-Dehydropantoate + H+ + Nicotinamide adenine dinucleotide phosphate - reduced -> Nicotinamide adenine dinucleotide phosphate + (R)-Pantoate | cytosol | 1.1.1.169 | WP_087284065.1 or WP_087284568.1 | -
NAD diphosphatase | H2O + Nicotinamide adenine dinucleotide -> AMP + 2 H+ + NMN | cytosol | 3.6.1.9 | WP_087280533.1 or WP_087281113.1 or WP_087281976.1 | -
Nicotinamide-nucleotide adenylyltransferase | ATP + H+ + NMN -> Nicotinamide adenine dinucleotide + Diphosphate | cytosol | 2.7.7.18 | WP_087282772.1 | -
NAD kinase | ATP + Nicotinamide adenine dinucleotide -> ADP + H+ + Nicotinamide adenine dinucleotide phosphate | cytosol | 2.7.1.23 | WP_087284847.1 | -
NAD nucleosidase | H2O + Nicotinamide adenine dinucleotide -> ADPribose + H+ + Nicotinamide | cytosol | 3.5.1.- | - | -
Nicotinamidase | H2O + Nicotinamide -> Nicotinate + Ammonium | cytosol | 3.5.1.19 | WP_087275922.1 | -
Nicotinic acid mononucleotide pyrophosphorylase | ATP + H2O + Nicotinate + 5-Phospho-alpha-D-ribose 1-diphosphate -> ADP + Nicotinate D-ribonucleotide + Phosphate + Diphosphate | cytosol | 6.3.4.21 | WP_087280370.1 or WP_087284843.1 | -
NAD synthase (nh3) | ATP + Deamino-NAD+ + Ammonium -> AMP + H+ + Nicotinamide adenine dinucleotide + Diphosphate | cytosol | 6.3.1.5 | WP_087283392.1 | -
Ribosylnicotinamide kinase | ATP + N Ribosylnicotinamide C11H15N2O5 -> ADP + H+ + NMN | cytosol | 2.7.1.22 | WP_087284629.1 | -
(L-seryl)adenylate synthase | ATP + H+ + L-Serine <-> Diphosphate + L-seryl-AMP | cytosol | - | WP_087284791.1 | -
O-succinylbenzoate-CoA synthase | 2-Succinyl-6-hydroxy-2,4-cyclohexadiene-1-carboxylate -> H2O + O-Succinylbenzoate | cytosol | 4.2.1.113 | - | -
O-succinylbenzoate-CoA ligase | ATP + Coenzyme A + O-Succinylbenzoate -> AMP + Diphosphate + O-Succinylbenzoyl-CoA | cytosol | 6.2.1.26 | WP_087281831.1 or WP_087282021.1 | -
1,4-dihydroxy-2-napthoyl-CoA synthase | H+ + O-Succinylbenzoyl-CoA -> 1,4-dihydroxy-2-napthoyl-CoA + H2O | cytosol | - | WP_087283591.1 | -
1,4-dihydroxy-2-napthoyl-CoA thioesterase | 1,4-dihydroxy-2-napthoyl-CoA + H2O -> Coenzyme A + 1,4-Dihydroxy-2-naphthoate + H+ | cytosol | - | WP_087280888.1 | -
Naphthoate synthase | O-Succinylbenzoyl-CoA -> Coenzyme A + 1,4-Dihydroxy-2-naphthoate | cytosol | 4.1.3.36 | WP_087283591.1 | -

Genes: WP_087276866.1, WP_087280346.1, WP_087284654.1, WP_087276912.1, WP_087281122.1, WP_087279056.1, WP_087282644.1, WP_087279228.1, WP_087282623.1, WP_087278588.1, WP_087281165.1, WP_087280571.1, WP_087280158.1, WP_087284011.1, WP_087284431.1, WP_087281759.1, WP_087282824.1, WP_087282750.1, WP_087284527.1, WP_087280795.1, WP_087281347.1, WP_087281990.1, WP_087280880.1, WP_087278802.1, WP_087282477.1, WP_087284550.1, WP_087282473.1, WP_087278272.1, WP_087279527.1, WP_087283427.1, WP_087282396.1, WP_087283591.1, WP_087280888.1, WP_087284912.1, WP_087280653.1, WP_087281135.1, WP_087281083.1, WP_087283075.1, WP_087276977.1, WP_087282543.1, WP_087283850.1, WP_087282591.1, WP_087282587.1, WP_087284065.1, WP_087284568.1, WP_087282292.1, WP_087281133.1, WP_087275569.1, WP_087276257.1, WP_087282111.1, WP_087278974.1, WP_087280080.1, WP_087280161.1, WP_087282660.1, WP_087282688.1, WP_087281248.1, WP_087281998.1, WP_087282081.1, WP_087278570.1, WP_087280869.1, WP_087282386.1, WP_087278980.1, WP_087281093.1, WP_087284951.1, WP_087281924.1, WP_087284275.1, WP_087279778.1, WP_087283480.1, WP_087278445.1, WP_087281231.1, WP_087276282.1, WP_087282034.1, WP_087284607.1, WP_087277276.1, WP_087281735.1, WP_087281737.1, WP_087283236.1, WP_087281733.1, WP_087282479.1, WP_087282481.1, WP_087275869.1, WP_087281884.1, WP_087284377.1, WP_087282137.1, WP_087279231.1, WP_087281497.1, WP_087282458.1, WP_087284486.1, WP_087280533.1, WP_087281113.1, WP_087281976.1, WP_087284847.1, WP_087283392.1, WP_087280370.1, WP_087284843.1, WP_087282772.1, WP_087275922.1, WP_087282782.1, WP_087284805.1, WP_087284863.1, WP_087279062.1, WP_087282449.1, WP_087281535.1, WP_087282302.1, WP_087277273.1, WP_087282618.1, WP_087284929.1, WP_087283688.1, WP_087275604.1, WP_087281767.1, WP_087275601.1, WP_087284545.1, WP_087284764.1, WP_087280568.1, WP_087282630.1, WP_087280882.1, WP_087280877.1, WP_087284629.1, WP_087284791.1, WP_087277578.1, WP_087278668.1, WP_087281831.1, WP_087282021.1, WP_087277818.1, WP_087284705.1, WP_087282040.1, WP_087284752.1, WP_087280804.1, WP_087281227.1, WP_087283521.1